Organism: Zea mays
Source: MapMan bin assignment (PLAZA 5.0)

Genes assigned to this bin (2):
- LOC100501975 (uncharacterized LOC100501975)
- LOC100384237 (Nodulin homeobox)

MapMan bin: RNA biosynthesis > transcriptional regulation > Homeobox  transcription factor superfamily > transcription factor (NDX)
Identifier: 15.5.3.11
Parent bin: RNA biosynthesis > transcriptional regulation > Homeobox  transcription factor superfamily
